Tricarboxylic acid cycle in Senegalimassilia faecalis

Class: Carbohydrate metabolism. Proteins placed by automatic annotation (unreviewed entries).

Other members. Genes: ET524_04370 (A0A4Q2K254)
